7,8-dihydroneopterin triphosphate biosynthesis in Noviherbaspirillum saxi

Class: Cofactor biosynthesis. Proteins placed by automatic annotation (unreviewed entries).

Sub-pathway: 7,8-dihydroneopterin triphosphate from GTP
Step 1 of 1: GTP cyclohydrolase I (EC 3.5.4.16). Genes: folE (D3871_23525, A0A3A3FEJ9), folE2 (D3871_21520, A0A3A3FKV9), folE (D3871_12175, A0A3A3GE56)
  GTP + H2O = 7,8-dihydroneopterin 3'-triphosphate + formate + H(+) [RHEA:17473]
